Organism: Aureimonas ureilytica. Proteins placed by automatic annotation (unreviewed entries).

Member: phosphatidylglycerol--prolipoprotein diacylglyceryl transferase (EC 2.5.1.145). Genes: lgt (NS365_21115, A0A175RGX8)
  L-cysteinyl-[prolipoprotein] + a 1,2-diacyl-sn-glycero-3-phospho-(1'-sn-glycerol) = an S-1,2-diacyl-sn-glyceryl-L-cysteinyl-[prolipoprotein] + sn-glycerol 1-phosphate + H(+) [RHEA:56712]

Pathway: lipoprotein biosynthesis (diacylglyceryl transfer) (protein modification) in Aureimonas ureilytica.
